Glutathione metabolism in Caloenas nicobarica

Class: Sulfur metabolism. Proteins placed by automatic annotation (unreviewed entries).

Member: gamma-glutamyltransferase (EC 2.3.2.2); glutathione gamma-glutamate hydrolase (EC 3.4.19.13). Genes: Ggt1 (CALNIC_R06071, A0A7K6SQZ4)
  an N-terminal (5-L-glutamyl)-[peptide] + an alpha-amino acid = 5-L-glutamyl amino acid + an N-terminal L-alpha-aminoacyl-[peptide] [RHEA:23904]
  an S-substituted glutathione + H2O = an S-substituted L-cysteinylglycine + L-glutamate [RHEA:59468]
  glutathione + H2O = L-cysteinylglycine + L-glutamate [RHEA:28807]
Member: glutathione gamma-glutamate hydrolase (EC 3.4.19.13); gamma-glutamyltransferase (EC 2.3.2.2). Genes: Ggt5 (CALNIC_R13853, A0A7K6SRW4)
  glutathione + H2O = L-cysteinylglycine + L-glutamate [RHEA:28807]
  an N-terminal (5-L-glutamyl)-[peptide] + an alpha-amino acid = 5-L-glutamyl amino acid + an N-terminal L-alpha-aminoacyl-[peptide] [RHEA:23904]
  an S-substituted glutathione + H2O = an S-substituted L-cysteinylglycine + L-glutamate [RHEA:59468]
Member: glutathione gamma-glutamate hydrolase (EC 3.4.19.13); gamma-glutamyltransferase (EC 2.3.2.2). Genes: Ggt7 (CALNIC_R01348, A0A7K6SNA9)
  an S-substituted glutathione + H2O = an S-substituted L-cysteinylglycine + L-glutamate [RHEA:59468]
  an N-terminal (5-L-glutamyl)-[peptide] + an alpha-amino acid = 5-L-glutamyl amino acid + an N-terminal L-alpha-aminoacyl-[peptide] [RHEA:23904]
  glutathione + H2O = L-cysteinylglycine + L-glutamate [RHEA:28807]
